Glycerol degradation via glycerol kinase pathway in Slackia isoflavoniconvertens

Class: Polyol metabolism. Proteins placed by automatic annotation (unreviewed entries).

Sub-pathway: sn-glycerol 3-phosphate from glycerol
Step 1 of 1: glycerol kinase (EC 2.7.1.30). Genes: glpK (DMP05_06035, A0A3N0IC93)
  glycerol + ATP = sn-glycerol 3-phosphate + ADP + H(+) [RHEA:21644]
